# Taurine and hypotaurine metabolism - Colobus angolensis palliatus (Angola colobus)
KEGG pathway cang00430
Organism: Colobus angolensis palliatus (Angola colobus) (Eukaryotes > Animals > Mammals > Primates)
The steps and any description are KEGG's general ones. This genome's genes are matched to them by orthology.
Class: Metabolism > Metabolism of other amino acids

Reactions:
L-Cysteine => 3-Sulfino-L-alanine. L-Cysteine + Oxygen <=> 3-Sulfino-L-alanine (R00893, EC 1.13.11.20). Catalysed by cysteine dioxygenase: CDO1 (105527369).
L-Cysteate => Taurine. L-Cysteate <=> Taurine + CO2 (R01682, EC 4.1.1.15, 4.1.1.29). Catalysed by glutamate decarboxylase: GAD2 (105527500), GAD1 (105514521); sulfinoalanine decarboxylase / aspartate 1-decarboxylase: CSAD (105503581), GADL1 (105525842).
Taurine => 5-L-Glutamyl-taurine. (5-L-Glutamyl)-peptide + Taurine <=> Peptide + 5-L-Glutamyl-taurine (R01687, EC 2.3.2.2). Catalysed by gamma-glutamyltranspeptidase / glutathione hydrolase: GGT7 (105502563), GGT6 (105523519); gamma-glutamyltranspeptidase / glutathione hydrolase / leukotriene-C4 hydrolase: 105500443.
Taurine => Taurocholate. Choloyl-CoA + Taurine <=> CoA + Taurocholate (R03720, EC 2.3.1.65). Catalysed by bile acid-CoA:amino acid N-acyltransferase: BAAT (105518150).
3-Sulfino-L-alanine => Hypotaurine. 3-Sulfino-L-alanine <=> Hypotaurine + CO2 (R02466, EC 4.1.1.15, 4.1.1.29). Catalysed by glutamate decarboxylase: GAD2, GAD1; sulfinoalanine decarboxylase / aspartate 1-decarboxylase: CSAD, GADL1.
Hypotaurine => Taurine. Hypotaurine + NADPH + H+ + Oxygen <=> Taurine + NADP+ + H2O (R12959, EC 1.8.1.-). Catalysed by dimethylaniline monooxygenase (N-oxide forming) / hypotaurine monooxygenase: FMO5 (105518313), FMO3 (105526331), 105526332, FMO2 (105526335), FMO1 (105526336), FMO4 (105526337).
Cysteamine => Hypotaurine. Cysteamine + Oxygen <=> Hypotaurine (R02467, EC 1.13.11.19). Catalysed by cysteamine dioxygenase: ADO (105513255).

Compounds on the reference map, across all species:
Pyruvate; Acetyl-CoA; L-Glutamate; 2-Oxoglutarate; Acetate; L-Alanine; Acetaldehyde; Sulfite; L-Cysteine; Acetyl phosphate; Taurine; L-Cysteate; Hypotaurine; Sulfoacetaldehyde; 3-Sulfino-L-alanine; Cysteamine; Taurocyamine; N-Phosphotaurocyamine; Taurocholate; 2-Hydroxyethanesulfonate; 5-L-Glutamyl-taurine; Aminoacetaldehyde; Sulfoacetate; Sulfoacetyl-CoA

Related pathways:
Cysteine and methionine metabolism; Glutathione metabolism; Pyruvate metabolism; Sulfur metabolism
